Organism: Haloferax gibbonsii ATCC 33959. Proteins placed by automatic annotation (unreviewed entries).

Sub-pathway: isopentenyl diphosphate from (R)-mevalonate
Step 1 of 3: mevalonate kinase (EC 2.7.1.36). Genes: mvk (C454_08651, M0H9G0)
  (R)-mevalonate + ATP = (R)-5-phosphomevalonate + ADP + H(+) [RHEA:17065]

Pathway: isopentenyl diphosphate biosynthesis via mevalonate pathway (isoprenoid biosynthesis) in Haloferax gibbonsii ATCC 33959.
